Pathway: Glutathione metabolism - Olivibacter sp. LS-1
KEGG pathway oli00480
Organism: Olivibacter sp. LS-1 (Prokaryotes > Bacteria > Bacteroidota > Olivibacter)
Derived from the reference map by orthology, which does not show that the pathway is active here.
Class: Metabolism > Metabolism of other amino acids

## Reactions
  gamma-L-Glutamyl-L-cysteine => Glutathione. ATP + gamma-L-Glutamyl-L-cysteine + Glycine <=> ADP + Orthophosphate + Glutathione (R00497, EC 6.3.2.3). Catalysed by glutathione synthase: FKG96_17705.
  5-Oxoproline => L-Glutamate. ATP + 5-Oxoproline + 2 H2O <=> ADP + Orthophosphate + L-Glutamate (R00251, EC 3.5.2.9). Catalysed by 5-oxoprolinase (ATP-hydrolysing) subunit A: pxpA (FKG96_10960).
  Glutathione => Glutathione disulfide. Hydrogen peroxide + 2 Glutathione <=> Glutathione disulfide + 2 H2O (R00274, EC 1.11.1.9). Catalysed by glutathione peroxidase: FKG96_12790, FKG96_24110.
  Glutathione => Cys-Gly + L-Glutamate. Glutathione + H2O <=> Cys-Gly + L-Glutamate (R00494, EC 3.4.19.13). Catalysed by gamma-glutamyltranspeptidase / glutathione hydrolase: ggt (FKG96_16575), FKG96_23155.
  Cys-Gly => Glycine + L-Cysteine. Cys-Gly + H2O <=> L-Cysteine + Glycine (R00899, EC 3.4.11.2). Catalysed by aminopeptidase N: FKG96_05150.
  Glutathione + L-Amino acid => (5-L-Glutamyl)-L-amino acid + Cys-Gly. Glutathione + L-Amino acid <=> Cys-Gly + (5-L-Glutamyl)-L-amino acid (R01262, EC 2.3.2.2). Catalysed by gamma-glutamyltranspeptidase / glutathione hydrolase: ggt, FKG96_23155.
  R-S-Glutathione => R-S-Cysteinylglycine + L-Glutamate. R-S-Glutathione + H2O <=> R-S-Cysteinylglycine + L-Glutamate (R03916, EC 2.3.2.2). Catalysed by gamma-glutamyltranspeptidase / glutathione hydrolase: ggt, FKG96_23155.
  R-S-Cysteinylglycine => S-Substituted L-cysteine + Glycine. R-S-Cysteinylglycine + H2O <=> S-Substituted L-cysteine + Glycine (R04951, EC 3.4.11.2). Catalysed by aminopeptidase N: FKG96_05150.
  NADP+ => NADPH. Isocitrate + NADP+ <=> 2-Oxoglutarate + CO2 + NADPH + H+ (R00267, EC 1.1.1.42). Catalysed by isocitrate dehydrogenase: FKG96_13540, FKG96_25415.
  NADP+ => NADPH. 6-Phospho-D-gluconate + NADP+ <=> D-Ribulose 5-phosphate + CO2 + NADPH + H+ (R01528, EC 1.1.1.44). Catalysed by 6-phosphogluconate dehydrogenase: gndA (FKG96_18850).
  NADP+ => NADPH. beta-D-Glucose 6-phosphate + NADP+ <=> D-Glucono-1,5-lactone 6-phosphate + NADPH + H+ (R02736, EC 1.1.1.363, 1.1.1.49). Catalysed by glucose-6-phosphate 1-dehydrogenase: zwf (FKG96_18855).
